# Photosynthesis > photophosphorylation > photosystem II > LHC-II complex > component LHCb1/2/3

Organism: Zea mays
Source: MapMan bin assignment (MapMan store resource 537)

Genes assigned to this bin (11):
- LOC103643653 (chlorophyll a-b binding protein, chloroplastic)
- LOC100282054 (chlorophyll a-b binding protein 2)
- LOC100281879 (chlorophyll a-b binding protein)
- LOC100193833 (light harvesting complex mesophyll 7)
- LOC103651575 (chlorophyll a-b binding protein of LHCII type 1)
- LOC542530 (light harvesting chlorophyll a/b binding protein 3)
- LOC103651577 (chlorophyll a-b binding protein of LHCII type 1)
- LOC103651578 (chlorophyll a-b binding protein of LHCII type 1)
- LOC100284154 (chlorophyll a-b binding protein of LHCII type III)
- LOC100281248 (chlorophyll a-b binding protein 2)
- LOC100274453 (light harvesting chlorophyll a/b binding protein1)

Identifier: 1.1.1.1.1
Parent bin: Photosynthesis > photophosphorylation > photosystem II > LHC-II complex
